Galactose metabolism in Amblyomma americanum

Class: Carbohydrate metabolism. Proteins placed by automatic annotation (unreviewed entries).

Member: UDP-glucose--hexose-1-phosphate uridylyltransferase (EC 2.7.7.12). Genes: A0A0C9SDZ1
  alpha-D-galactose 1-phosphate + UDP-alpha-D-glucose = alpha-D-glucose 1-phosphate + UDP-alpha-D-galactose [RHEA:13989]
